EMBL GEMs Algoriphagus terrigena DSM 22685: Folate Metabolism
Organism: Algoriphagus terrigena DSM 22685
11 reactions and 10 genes.
The model file names no subsystems; reactions are grouped by the subsystem or pathway that their identifiers have in BiGG, VMH, KEGG or MetaCyc, so a group may be only a fragment of its pathway.

1. Alkaline phosphatase  Dihydroneopterin, EC 3.1.3.1
   2-Amino-4-hydroxy-6-(erythro-1,2,3-trihydroxypropyl)dihydropteridine triphosphate + 3 H2O => Dihydroneopterin + 2 H+ + 3 Phosphate  (cytosol)
   Genes: WP_026966872.1

2. Dihydrofolate reductase
   7,8-Dihydrofolate + NADP+ <=> NADPH + Folate  (cytosol)
   Genes: WP_026966074.1

3. Glycolaldehyde dehydrogenase, EC 1.2.1.21
   Glycolaldehyde + H2O + NAD+ => Glycolate + 2 H+ + NADH  (cytosol)
   Genes: WP_035456909.1

4. 2-amino-4-hydroxy-6-hydroxymethyldihydropteridine diphosphokinase
   ATP + 2 Amino 4 hydroxy 6 hydroxymethyl 7 8 dihydropteridine => AMP + H+ + 2 Amino 4 hydroxy 6 hydroxymethyl 7 8 dihydropteridine diphosphate  (cytosol)
   Genes: WP_026968675.1

5. Dihydropteroate synthase, EC 2.5.1.15
   4-Aminobenzoate + 2 Amino 4 hydroxy 6 hydroxymethyl 7 8 dihydropteridine diphosphate => Dihydropteroate + Diphosphate  (cytosol)
   Genes: WP_026965975.1

6. Methylenetetrahydrofolate dehydrogenase (NADP), EC 1.5.1.5
   5,10-Methylenetetrahydrofolate + NADP+ <=> 5,10-Methenyltetrahydrofolate + NADPH  (cytosol)
   Genes: WP_026965864.1

7. Methenyltetrahydrofolate cyclohydrolase, EC 3.5.4.9
   H2O + 5,10-Methenyltetrahydrofolate <=> 10-Formyltetrahydrofolate + H+  (cytosol)
   Genes: WP_026965864.1

8. Formyltetrahydrofolate deformylase, EC 3.5.1.10
   10-Formyltetrahydrofolate + H2O => Formate + H+ + 5,6,7,8-Tetrahydrofolate  (cytosol)
   Genes: WP_026967390.1

9. Tetrahydrofolate aminomethyltransferase, EC 2.1.2.10
   H2O + 5,10-Methenyltetrahydrofolate => 5-Formyltetrahydrofolate + H+  (cytosol)
   Genes: WP_026967407.1

10. 5 formethyltetrahydrofolate cyclo ligase, EC 6.3.3.2
   5-Formyltetrahydrofolate + ATP => ADP + 5,10-Methenyltetrahydrofolate + Phosphate  (cytosol)
   Genes: WP_026967939.1

11. 5 10 methylenetetrahydrofolatereductase  NADPH, EC 1.5.1.20
   2 H+ + 5,10-Methylenetetrahydrofolate + NADPH => 5-Methyltetrahydrofolate + NADP+  (cytosol)
   Genes: WP_026970029.1

Genes: WP_026966872.1, WP_026966074.1, WP_026965975.1, WP_026967939.1, WP_026967390.1, WP_035456909.1, WP_026968675.1, WP_026965864.1, WP_026970029.1, WP_026967407.1